Fatty acid beta-oxidation in Caenispirillum salinarum AK4

Class: Lipid metabolism. Proteins placed by automatic annotation (unreviewed entries).

Member: 3-hydroxyacyl-CoA dehydrogenase (EC 1.1.1.35). Genes: C882_1542 (K9H396), C882_4103 (K9HQR2)
  a (3S)-3-hydroxyacyl-CoA + NAD(+) = a 3-oxoacyl-CoA + NADH + H(+) [RHEA:22432]
